Pathway: Cadherin signaling - Herpailurus yagouaroundi (jaguarundi)
KEGG pathway pyu04519
Organism: Herpailurus yagouaroundi (jaguarundi) (Eukaryotes > Animals > Mammals > Carnivora)
Genes are placed on KEGG's reference pathway by orthology. The organism may not use every step.

Interactions and regulation (reference wiring, genes placed by orthology)
* Key: -> activation, -| inhibition, => induced expression, =| repressed expression, --- binding, -+- dissociation, ..> indirect effect, -/- lost interaction, ... state change.
* the complex of WASF1 + ABI2 + BRK1 + NCKAP1/NCKAP1L + CYFIP2/CYFIP1 -> ARPC5 group (ARPC5, ARPC5L, ARPC4, ARPC3, ARPC1A, ARPC1B, ACTR3B, ACTR3, ACTR2, ARPC2, 121020166 [ARPC1A_B])
* ARPC5 group -> ACTB/ACTG1
* WNT16 group (WNT16, WNT4, WNT1, WNT2B, WNT2, WNT3A, WNT3, WNT5A, WNT5B, WNT6, WNT7B, WNT7A, WNT8A, WNT8B, WNT10A, WNT10B, WNT11, WNT9A, WNT9B) -> the complex of LRP5/LRP6 + FZD9 group (FZD9, FZD10, FZD2, FZD8, FZD5, FZD3, FZD1, FZD7, FZD4, FZD6)
* the complex of LRP5/LRP6 + FZD9 group -> DVL2/DVL1/DVL3
* DVL2/DVL1/DVL3 -| the complex of GSK3B + AXIN1/AXIN2 + APC/APC2
* CDH2 group (CDH2, CDH3, CDH4, CDH5, CDH7, CDH12, CDH13, CDH15, CDH16, CDH17, CDH18, CDH20, CDH19, CDH26, CDH23, CDH22, CDH1, 121043019 [CDH10], 121045394 [CDH11]) -+- CTNND1/CTNND2; CTNNB1
* CTNND1/CTNND2 -> VAV1/VAV2/VAV3
* CTNND1/CTNND2 -| RHOA
* VAV1/VAV2/VAV3 -> CDC42/121017794 [CDC42]; RAC1/RAC2/RAC3
* RHOA -> ROCK1/ROCK2
* ROCK1/ROCK2 -> CHUK/IKBKB/IKBKG (indirect effect)
* CHUK/IKBKB/IKBKG phosphorylates NFKBIA
* NFKBIA -+- the complex of NFKB1 + RELA
* CTNNB1 -> CTNNB1 (indirect effect)
* CTNNB1 -+- CTNNA1/CTNNA2/CTNNA3
* CTNNB1 -> the complex of LEF1 group (LEF1, TCF7, TCF7L2, TCF7L1) + CREBBP/EP300
* CTNNA1/CTNNA2/CTNNA3 -| CHUK/IKBKB/IKBKG
* GSK3B -| CTNNB1 (phosphorylation)
* the complex of 121021282 [PCDHA] + 121024220 [PCDHB] + 121026285 [PCDHGB] -| PTK2B; PTK2
* PTK2B -| RAC1/RAC2/RAC3
* PTK2B -| GSK3B (phosphorylation)
* RAC1/RAC2/RAC3 -> WASF1
* 121026285 [PCDHGB] -| CTNNB1
* AXIN1/AXIN2 -> the complex of GSK3B + APC/APC2 + CSNK1A1
* PPP1R1B -| PPP1CC/PPP1CA/PPP1CB
* CDH2 group --- CTNNB1; JUP; CTNND1/CTNND2
* CDH2 group -> EGFR/ERBB2; FGFR1; MET; KDR; IGF1R; PDGFRA/PDGFRB
* CTNND1/CTNND2 -> ARHGAP35
* ARHGAP35 -| RHOA
* JUP --- CTNNA1/CTNNA2/CTNNA3
* CTNNA1/CTNNA2/CTNNA3 --- LIMD1/WTIP/AJUBA; ACTB/ACTG1; FMN1 group (FMN1, AFDN, LIMA1, TJP1, VCL, ACTN4, ACTN1)
* CTNNA1/CTNNA2/CTNNA3 -> the complex of WWC1 + NF2
* LIMD1/WTIP/AJUBA -> the complex of TEAD1 group (TEAD1, TEAD2, TEAD4, TEAD3) + YAP1/WWTR1 (indirect effect)
* LIMD1/WTIP/AJUBA -| the complex of LATS2/LATS1 + MOB1A/MOB1B/121039378 [MOB1]
* the complex of LATS2/LATS1 + MOB1A/MOB1B/121039378 [MOB1] -| the complex of TEAD1 group + YAP1/WWTR1 (phosphorylation)
* FMN1 group --- ACTB/ACTG1
* CTNNB1 --- CTNNA1/CTNNA2/CTNNA3
* WWC1 -> the complex of LATS2/LATS1 + MOB1A/MOB1B/121039378 [MOB1]
* NF2 -> the complex of SAV1 + STK3
* the complex of SAV1 + STK3 -> LATS2/LATS1 (phosphorylation)
* PCDH1 group (PCDH1, PCDH11X, PCDH7, PCDH9, PCDH20) -| PPP1CC/PPP1CA/PPP1CB; CTNNB1
* PCDH8 group (PCDH8, PCDH12, PCDH19, PCDH18, PCDH10, PCDH17) -> the complex of GSK3B + APC/APC2 + CSNK1A1 (indirect effect)
* PCDH8 group -> TAOK3/TAOK1/TAOK2
* PCDH8 group --- CDH2/121045394 [CDH11]
* TAOK3/TAOK1/TAOK2 -> MAP2K3 (phosphorylation)
* MAP2K3 -> MAPK11 group (MAPK11, MAPK14, MAPK13, MAPK12) (phosphorylation)
* MAPK11 group -> the complex of CDH2 + PCDH8 group + TAOK3/TAOK1/TAOK2
* EGFR/ERBB2 -> RRAS2 group (RRAS2, MRAS, HRAS, KRAS, NRAS, RRAS) (indirect effect)
* RRAS2 group -> RAF1
* RAF1 -> MAP2K1/MAP2K2 (phosphorylation)
* MAP2K1/MAP2K2 -> MAPK3/MAPK1 (phosphorylation)
* PCDH8 group --- CDH2; the complex of WASF1 + ABI2 + BRK1 + NCKAP1/NCKAP1L + CYFIP2/CYFIP1
* the complex of WASF1 + ABI2 + BRK1 + NCKAP1/NCKAP1L + CYFIP2/CYFIP1 -> ARPC5 group
* ACTB/ACTG1 -> CDH2; GABRR1 group (GABRR1, GABRR2, GABRR3, GABRA6, GABRA1, GABRA3, GABRA4, GABRA2, GABRA5, GABRB2, GABRB1, GABRB3, GABRD, GABRE, GABRG2, GABRG1, GABRG3, GABRP, GABRQ) (indirect effect)
* PCDH8 group --- GABRR1 group
* DSG1 --- ERBIN
* ERBIN -| SHOC2
* SHOC2 -> RRAS2 group
* DSG3 --- PKP1
* PKP1 -| the complex of YWHAB group (YWHAB, YWHAZ, YWHAQ, YWHAE, YWHAG, YWHAH, 121009985 [YWHAB_Q_Z], 121032915 [YWHAB_Q_Z], 121034676 [YWHAE]) + YAP1/WWTR1
* PKP2 -> YAP1/WWTR1 (indirect effect)
* PCDH15 --- CDH23
* CDH23 --- USH1C/USH1G
* USH1C/USH1G --- MYO1H group (MYO1H, MYO1F, MYO1G, MYO1D, MYO1C, MYO1B, MYO1A, MYO1E, MYO7A)
* CDH23 --- PCDH15
* PCDH15 --- the complex of LHFPL6 group (LHFPL6, LHFPL2, LHFPL1, LHFPL3, LHFPL5, LHFPL4) + TMIE + TMC2 group (TMC2, TMC1, TMC6, TMC8, TMC4, TMC5, TMC7, TMC3) + CIB2
* WNT16 group -> the complex of LRP5/LRP6 + FZD9 group
* the complex of LRP5/LRP6 + FZD9 group -> CTNNB1 (indirect effect)
* CTNNB1 -> the complex of LEF1 group + CREBBP/EP300
* the complex of DSG4 group (DSG4, DSG1, DSG2, DSG3) + DSC1/DSC2/DSC3 --- the complex of PKP3/PKP1/PKP2 + DSP + JUP
* the complex of DSG4 group + DSC1/DSC2/DSC3 -> GJA1/121025653 [GJA1]; SCN3B group (SCN3B, SCN1B, SCN2B, SCN4B, SCN5A) (indirect effect)
* the complex of PKP3/PKP1/PKP2 + DSP + JUP --- KRT18 group (KRT18, KRT24, KRT25, KRT26, KRT10, KRT12, KRT39, KRT27, KRT20, KRT40, KRT23, KRT36, KRT35, KRT32, KRT15, KRT19, KRT13, KRT9, KRT14, KRT16, KRT17, KRT8, KRT79, KRT78, KRT4, KRT3, KRT77, KRT1, KRT5, KRT71, KRT74, KRT72, KRT82, KRT83, KRT85, KRT7, KRT84, KRT80, DES, VIM, 121026480 [KRT1], 121026484 [KRT1], 121044978 [KRT1], 121044981 [KRT1], 121044982 [KRT1], 121044983 [KRT1], 121044984 [KRT1], 121044992 [KRT1], 121026268 [KRT2], 121026271 [KRT2], 121029324 [KRT2], 121038519 [KRT2], 121038524 [KRT2], 121038525 [KRT2], 121038528 [KRT2], 121038529 [KRT2], 121038535 [KRT2], 121038540 [KRT2], 121039000 [KRT2], 121039001 [KRT2])
* JUP -| CTNNB1
* DCHS1/DCHS2 --- FAT4
* FAT4 --- AMOTL2/AMOTL1; the complex of MPDZ + PALS1; ATN1/RERE
* CELSR3 group (CELSR3, CELSR2, CELSR1, 121026818 [CELSR3]) --- the complex of CELSR3 group + VANGL2/VANGL1
* FAT3/FAT1/FAT2 --- ATN1/RERE; ABI2 group (ABI2, NCKAP1, NCKAP1L, CYFIP2, CYFIP1, BRK1, WASF1); EVL/ENAH/VASP
* VANGL2/VANGL1 -> PRICKLE2 group (PRICKLE2, PRICKLE3, PRICKLE4, PRICKLE1)
* WNT5A/WNT5B/WNT11 -> the complex of CELSR3 group + FZD9 group
* the complex of CELSR3 group + FZD9 group -> the complex of DVL2/DVL1/DVL3 + ANKRD6
* the complex of DVL2/DVL1/DVL3 + ANKRD6 -> DAAM2/DAAM1
* the complex of DVL2/DVL1/DVL3 + ANKRD6 -> RAC1/RAC2/RAC3 (indirect effect)
* DAAM2/DAAM1 -+- RHOA
* RHOA -> MAPK9/MAPK10/MAPK8 (indirect effect)
* RAC1/RAC2/RAC3 -> MAPK9/MAPK10/MAPK8 (indirect effect)

Genes
* WNT2B (121027695): protein Wnt-2b [K00182]
* WNT2 (121028442): protein Wnt-2 [K00182]
* WNT3A (121016686): protein Wnt-3a [K00312]
* WNT3 (121020143): proto-oncogene Wnt-3 isoform X1 [K00312]
* WNT4 (121022836): protein Wnt-4 [K00408]
* WNT5A (121016831): protein Wnt-5a isoform X1 [K00444]
* WNT5B (121022123): protein Wnt-5b [K00444]
* WNT6 (121031083): protein Wnt-6 [K00445]
* WNT7B (121040175): protein Wnt-7b [K00572]
* WNT7A (121041205): protein Wnt-7a [K00572]
* WNT8A (121010888): protein Wnt-8a [K00714]
* WNT8B (121037468): protein Wnt-8b [K00714]
* WNT9A (121016685): protein Wnt-9a isoform X1 [K01064]
* WNT9B (121020160): protein Wnt-9b [K01064]
* WNT10A (121031082): protein Wnt-10a [K01357]
* WNT10B (121038640): protein Wnt-10b [K01357]
* WNT11 (121039303): protein Wnt-11 [K01384]
* WNT16 (121028423): protein Wnt-16 [K01558]
* APC (121011897): adenomatous polyposis coli protein isoform X1 [K02085]
* APC2 (121021383): adenomatous polyposis coli protein 2 [K02085]
* CTNNB1 (121033506): catenin beta-1 isoform X1 [K02105]
* AXIN1 (121019790): axin-1 isoform X1 [K02157]
* FZD2 (121045102): frizzled-2 [K02235]
* FZD3 (121024748): frizzled-3 isoform X1 [K02329]
* DVL2 (121016029): LOW QUALITY PROTEIN: segment polarity protein dishevelled homolog DVL-2 [K02353]
* DVL1 (121019071): segment polarity protein dishevelled homolog DVL-1 isoform X1 [K02353]
* DVL3 (121034071): segment polarity protein dishevelled homolog DVL-3 isoform X1 [K02353]
* FZD4 (121039382): frizzled-4 isoform X1 [K02354]
* FZD8 (121014548): frizzled-8 [K02375]
* FZD5 (121030981): frizzled-5 [K02375]
* FZD6 (121042823): frizzled-6 [K02376]
* FZD1 (121027988): frizzled-1 [K02432]
* FZD7 (121030921): frizzled-7 isoform X1 [K02432]
* NFKB1 (121031875): nuclear factor NF-kappa-B p105 subunit isoform X1 [K02580]
* TCF7 (121010702): LOW QUALITY PROTEIN: transcription factor 7 [K02620]
* HRAS (121022826): GTPase HRas isoform X1 [K02833]
* FZD9 (121017718): frizzled-9 [K02842]
* FZD10 (121024259): frizzled-10 [K02842]
* LRP5 (121023741): low-density lipoprotein receptor-related protein 5 [K03068]
* LRP6 (121038918): low-density lipoprotein receptor-related protein 6 isoform X1 [K03068]
* GSK3B (121036286): glycogen synthase kinase-3 beta isoform X1 [K03083; EC 2.7.11.26]
* WNT1 (121038637): proto-oncogene Wnt-1 [K03209]
* EGFR (121017018): epidermal growth factor receptor [K04361; EC 2.7.10.1]
* FGFR1 (121017369): fibroblast growth factor receptor 1 isoform X1 [K04362; EC 2.7.10.1]
* PDGFRA (121035565): platelet-derived growth factor receptor alpha [K04363; EC 2.7.10.1]
* RAF1 (121041241): RAF proto-oncogene serine/threonine-protein kinase isoform X1 [K04366; EC 2.7.11.1]
* MAP2K1 (121041863): dual specificity mitogen-activated protein kinase kinase 1 isoform X1 [K04368; EC 2.7.12.2]
* MAP2K2 (121021465): dual specificity mitogen-activated protein kinase kinase 2 isoform X1 [K04369; EC 2.7.12.2]
* MAPK3 (121022226): mitogen-activated protein kinase 3 [K04371; EC 2.7.11.24]
* MAPK1 (121023018): mitogen-activated protein kinase 1 [K04371; EC 2.7.11.24]
* AXIN2 (121015318): axin-2 [K04385]
* RAC1 (121017559): ras-related C3 botulinum toxin substrate 1 isoform X1 [K04392]
* 121017794: cell division control protein 42 homolog [K04393]
* CDC42 (121022813): cell division control protein 42 homolog isoform X1 [K04393]
* STK3 (121042759): serine/threonine-protein kinase 3 [K04412]
* TAOK3 (121010255): serine/threonine-protein kinase TAO3 isoform X1 [K04429; EC 2.7.11.1]
* TAOK1 (121017247): serine/threonine-protein kinase TAO1 isoform X1 [K04429; EC 2.7.11.1]
* TAOK2 (121022175): LOW QUALITY PROTEIN: serine/threonine-protein kinase TAO2 [K04429; EC 2.7.11.1]
* MAP2K3 (121015779): dual specificity mitogen-activated protein kinase kinase 3 [K04432; EC 2.7.12.2]
* MAPK9 (121010516): mitogen-activated protein kinase 9 isoform X1 [K04440; EC 2.7.11.24]
* MAPK10 (121033019): mitogen-activated protein kinase 10 isoform X1 [K04440; EC 2.7.11.24]
* MAPK8 (121036923): mitogen-activated protein kinase 8 isoform X1 [K04440; EC 2.7.11.24]
* MAPK11 (121024845): mitogen-activated protein kinase 11 [K04441; EC 2.7.11.24]
* MAPK14 (121029354): mitogen-activated protein kinase 14 isoform X1 [K04441; EC 2.7.11.24]
* MAPK13 (121029356): mitogen-activated protein kinase 13 isoform X1 [K04441; EC 2.7.11.24]
* MAPK12 (121040120): mitogen-activated protein kinase 12 [K04441; EC 2.7.11.24]
* CHUK (121037105): inhibitor of nuclear factor kappa-B kinase subunit alpha isoform X1 [K04467; EC 2.7.11.10]
* TCF7L1 (121019121): transcription factor 7-like 1 [K04490]
* TCF7L2 (121037238): transcription factor 7-like 2 isoform X1 [K04491]
* LEF1 (121031433): lymphoid enhancer-binding factor 1 isoform X1 [K04492]
* CREBBP (121019602): E1A/CREB-binding protein [K04498; EC 2.3.1.48]
* EP300 (121040286): histone acetyltransferase p300 isoform X1 [K04498; EC 2.3.1.48]
* PSEN1 (121032012): presenilin-1 isoform X1 [K04505; EC 3.4.23.-]
* VANGL2 (121015442): vang-like protein 2 [K04510]
* VANGL1 (121027751): vang-like protein 1 [K04510]
* PRICKLE2 (121016763): prickle-like protein 2 isoform X1 [K04511]
* PRICKLE3 (121025903): prickle planar cell polarity protein 3 isoform X1 [K04511]
* PRICKLE4 (121029441): prickle-like protein 4 isoform X1 [K04511]
* PRICKLE1 (121038708): prickle-like protein 1 [K04511]
* DAAM2 (121029406): disheveled-associated activator of morphogenesis 2 isoform X1 [K04512]
* DAAM1 (121031838): disheveled-associated activator of morphogenesis 1 isoform X1 [K04512]
* RHOA (121011198): transforming protein RhoA [K04513]
* ROCK1 (121033118): rho-associated protein kinase 1 isoform X1 [K04514; EC 2.7.11.39]
* 121024701: presenilin 2 [K04522; EC 3.4.23.-]
* CELSR1 (121040990): cadherin EGF LAG seven-pass G-type receptor 1 [K04600]
* CELSR2 (121027621): cadherin EGF LAG seven-pass G-type receptor 2 [K04601]
* 121026818: cadherin EGF LAG seven-pass G-type receptor 3 [K04602]
* CELSR3 (121026820): cadherin EGF LAG seven-pass G-type receptor 3 [K04602]
* NFKBIA (121031656): NF-kappa-B inhibitor alpha [K04734]
* RELA (121023959): transcription factor p65 [K04735]
* SCN5A (121033474): voltage-gated sodium channel type V alpha [K04838]
* SCN1B (121011592): voltage-gated sodium channel type I beta [K04845]
* SCN2B (121035458): voltage-gated sodium channel type II beta [K04846]
* SCN3B (121035564): voltage-gated sodium channel type III beta [K04847]
* SCN4B (121035457): voltage-gated sodium channel type IV beta [K04848]
* ERBB2 (121044914): receptor tyrosine-protein kinase erbB-2 isoform X1 [K05083; EC 2.7.10.1]
* IGF1R (121042474): insulin-like growth factor 1 receptor isoform X1 [K05087; EC 2.7.10.1]
* PDGFRB (121045013): platelet-derived growth factor receptor beta isoform X1 [K05089; EC 2.7.10.1]
* KDR (121035518): vascular endothelial growth factor receptor 2 isoform X1 [K05098; EC 2.7.10.1]
* MET (121028446): hepatocyte growth factor receptor isoform X1 [K05099; EC 2.7.10.1]
* RYK (121034177): tyrosine-protein kinase RYK [K05128; EC 2.7.10.1]
* GABRA6 (121010383): gamma-aminobutyric acid receptor subunit alpha-6 isoform X1 [K05175]
* GABRA1 (121010395): gamma-aminobutyric acid receptor subunit alpha-1 isoform X1 [K05175]
* GABRA3 (121025076): gamma-aminobutyric acid receptor subunit alpha-3 [K05175]
* GABRA4 (121036236): gamma-aminobutyric acid receptor subunit alpha-4 [K05175]
* GABRA2 (121036264): gamma-aminobutyric acid receptor subunit alpha-2 isoform X1 [K05175]
* GABRA5 (121042546): LOW QUALITY PROTEIN: gamma-aminobutyric acid receptor subunit alpha-5 [K05175]
* GABRB2 (121010357): gamma-aminobutyric acid receptor subunit beta-2 isoform X1 [K05181]
* GABRB1 (121036230): gamma-aminobutyric acid receptor subunit beta-1 [K05181]
* GABRB3 (121042545): gamma-aminobutyric acid receptor subunit beta-3 isoform X1 [K05181]
* GABRD (121024495): gamma-aminobutyric acid receptor subunit delta [K05184]
* GABRE (121025012): gamma-aminobutyric acid receptor subunit epsilon [K05185]
* GABRG2 (121010414): gamma-aminobutyric acid receptor subunit gamma-2 isoform X1 [K05186]
* GABRG1 (121036283): gamma-aminobutyric acid receptor subunit gamma-1 [K05186]
* GABRG3 (121042549): gamma-aminobutyric acid receptor subunit gamma-3 isoform X1 [K05186]
* GABRP (121010851): gamma-aminobutyric acid receptor subunit pi [K05189]
* GABRR1 (121029773): gamma-aminobutyric acid receptor subunit rho-1 [K05190]
* GABRR2 (121029774): gamma-aminobutyric acid receptor subunit rho-2 isoform X1 [K05190]
* GABRR3 (121036140): gamma-aminobutyric acid receptor subunit rho-3 [K05190]
* GABRQ (121025077): gamma-aminobutyric acid receptor subunit theta [K05192]
* ATN1 (121021912): atrophin-1 (dentatorubral-pallidoluysian atrophy protein) [K05626]
* RERE (121020344): arginine-glutamic acid dipeptide repeats protein [K05628]
* CDH1 (121009705): cadherin-1 [K05689]
* CTNND1 (121043396): catenin delta-1 isoform X1 [K05690]
* CTNNA1 (121010770): catenin alpha-1 [K05691]
* CTNNA2 (121019187): catenin alpha-2 isoform X1 [K05691]
* CTNNA3 (121036689): catenin alpha-3 [K05691]
* ACTB (121017536): actin, cytoplasmic 1 [K05692]
* ACTG1 (121018052): actin, cytoplasmic 2 [K05692]
* ACTN4 (121011499): alpha-actinin-4 isoform X1 [K05699]
* ACTN1 (121031963): alpha-actinin-1 isoform X1 [K05699]
* VCL (121036807): vinculin isoform X1 [K05700]
* TJP1 (121042506): tight junction protein ZO-1 isoform X1 [K05701]
* AFDN (121013486): afadin [K05702]
* PTK2 (121043038): focal adhesion kinase 1 isoform X1 [K05725; EC 2.7.10.2]
* VAV1 (121014117): proto-oncogene vav [K05730]
* VAV2 (121021239): guanine nucleotide exchange factor VAV2 [K05730]
* VAV3 (121027595): guanine nucleotide exchange factor VAV3 isoform X1 [K05730]
* ARHGAP35 (121018669): rho GTPase-activating protein 35 isoform X1 [K05732]
* ENAH (121015169): protein enabled homolog isoform X1 [K05746]
* CYFIP2 (121009845): cytoplasmic FMR1-interacting protein 2 isoform X1 [K05749]
* CYFIP1 (121042556): cytoplasmic FMR1-interacting protein 1 isoform X1 [K05749]
* NCKAP1 (121030789): nck-associated protein 1 isoform X1 [K05750]
* NCKAP1L (121038433): nck-associated protein 1-like [K05750]
* ABI2 (121030938): abl interactor 2 isoform X1 [K05751]
* BRK1 (121041272): protein BRICK1 isoform X1 [K05752]
* WASF1 (121029894): wiskott-Aldrich syndrome protein family member 1 isoform X1 [K05753]
* ARPC5 (121011831): actin-related protein 2/3 complex subunit 5 [K05754]
* ARPC5L (121034984): actin-related protein 2/3 complex subunit 5-like protein [K05754]
* ARPC4 (121041297): actin-related protein 2/3 complex subunit 4 [K05755]
* ARPC3 (121010349): actin-related protein 2/3 complex subunit 3 [K05756]
* ARPC1A (121017588): actin-related protein 2/3 complex subunit 1A [K05757]
* ARPC1B (121017590): actin-related protein 2/3 complex subunit 1B [K05757]
* 121020166: LOW QUALITY PROTEIN: actin-related protein 2\/3 complex subunit 1A-like [K05757]
* ARPC2 (121031058): actin-related protein 2/3 complex subunit 2 [K05758]
* PTK2B (121022204): protein-tyrosine kinase 2-beta isoform X1 [K05871; EC 2.7.10.2]
* PALS1 (121031934): MAGUK p55 subfamily member 5 [K06091]
* MPDZ (121034466): multiple PDZ domain protein [K06095]
* AMOTL2 (121033697): angiomotin like [K06104]
* AMOTL1 (121039438): angiomotin like [K06104]
* PSENEN (121011554): gamma-secretase subunit PEN-2 [K06170]
* NCSTN (121015504): nicastrin [K06171]
* APH1A (121021007): gamma-secretase subunit APH-1A [K06172]
* APH1B (121041809): gamma-secretase subunit APH-1B isoform X1 [K06172]
* PPP1CC (121010340): serine/threonine-protein phosphatase PP1-gamma catalytic subunit [K06269; EC 3.1.3.16]
* PPP1CA (121023688): serine/threonine-protein phosphatase PP1-alpha catalytic subunit [K06269; EC 3.1.3.16]
* PPP1CB (121044291): serine/threonine-protein phosphatase PP1-beta catalytic subunit [K06269; EC 3.1.3.16]
* VASP (121018618): vasodilator-stimulated phosphoprotein isoform X1 [K06274]
* CDH5 (121045402): cadherin-5 [K06533]
* YWHAE (121017295): 14-3-3 protein epsilon isoform X1 [K06630]
* 121034676: 14-3-3 protein epsilon-like [K06630]
* MOB1A (121019240): MOB kinase activator 1 [K06685]
* MOB1B (121034660): MOB kinase activator 1 [K06685]
* 121039378: MOB kinase activator 1 [K06685]
* ADAM10 (121041772): disintegrin and metalloproteinase domain-containing protein 10 isoform X1 [K06704; EC 3.4.24.81]
* CDH2 (121033051): cadherin 2, type 1, N-cadherin [K06736]
* CDH3 (121009704): cadherin 3, type 1, P-cadherin [K06796]
* CDH4 (121019930): cadherin 4, type 1, R-cadherin [K06797]
* CDH7 (121032822): cadherin 7, type 2 [K06799]
* 121043019: cadherin 10, type 2, T2-cadherin [K06802]
* 121045394: cadherin 11, type 2, OB-cadherin [K06803]
* CDH12 (121041596): cadherin 12, type 2, N-cadherin 2 [K06804]
* CDH18 (121042963): cadherin 18, type 2 [K06805]
* CDH19 (121032821): cadherin 19, type 2 [K06806]
* CDH20 (121032859): cadherin 20, type 2 [K06807]
* CDH13 (121009997): cadherin 13, H-cadherin [K06808]
* CDH15 (121009935): cadherin 15, M-cadherin [K06809]
* CDH16 (121045414): cadherin 16, KSP-cadherin [K06810]
* CDH17 (121042709): cadherin-17 isoform X1 [K06811]
* CDH22 (121012032): cadherin 22 [K06812]
* CDH23 (121036754): cadherin 23 [K06813]
* IKBKB (121012848): inhibitor of nuclear factor kappa-B kinase subunit beta isoform X1 [K07209; EC 2.7.11.10]
* IKBKG (121025049): NF-kappa-B essential modulator isoform X1 [K07210]
* 121025653: gap junction alpha-1 protein-like [K07372]
* GJA1 (121029987): gap junction alpha-1 protein [K07372]
* DSG1 (121033038): desmoglein 1 [K07596]
* DSG2 (121033037): desmoglein 2 [K07597]
* DSG3 (121033040): desmoglein 3 [K07598]
* DSG4 (121033039): desmoglein 4 [K07599]
* DSC1 (121033041): desmocollin 1 [K07600]
* DSC2 (121033044): desmocollin-2 isoform X1 [K07601]
* DSC3 (121033045): desmocollin 3 [K07602]
* 121026480: keratin, type I cuticular Ha1-like [K07604]
* 121026484: keratin, type I cuticular Ha1-like [K07604]
* KRT18 (121038513): keratin, type I cytoskeletal 18 isoform X1 [K07604]
* KRT24 (121044949): keratin, type I cytoskeletal 24 [K07604]
* KRT25 (121044950): keratin, type I cytoskeletal 25 [K07604]
* KRT26 (121044952): keratin, type I cytoskeletal 26-like [K07604]
* KRT10 (121044953): keratin, type I cytoskeletal 10 isoform X1 [K07604]
* KRT12 (121044954): keratin, type I cytoskeletal 12 [K07604]
* KRT39 (121044955): keratin, type I cytoskeletal 39 [K07604]
* KRT27 (121044956): keratin, type I cytoskeletal 27 [K07604]
* KRT20 (121044957): keratin, type I cytoskeletal 20 [K07604]
* KRT40 (121044958): keratin, type I cytoskeletal 40 [K07604]
* KRT23 (121044959): keratin, type I cytoskeletal 23 [K07604]
* KRT36 (121044977): keratin, type I cuticular Ha6 [K07604]
* 121044978: keratin, type I cuticular Ha8-like [K07604]
* KRT35 (121044979): keratin, type I cuticular Ha5 [K07604]
* KRT32 (121044980): keratin, type I cuticular Ha2 isoform X1 [K07604]
* 121044981: keratin, type I cuticular Ha8-like isoform X1 [K07604]
* 121044982: keratin, type I cuticular Ha8-like [K07604]
* 121044983: keratin, type I cuticular Ha3-I [K07604]
* 121044984: keratin, type I cuticular Ha3-II [K07604]
* KRT15 (121044985): keratin, type I cytoskeletal 15 isoform X1 [K07604]
* KRT19 (121044986): keratin, type I cytoskeletal 19 [K07604]
* KRT13 (121044987): keratin, type I cytoskeletal 13 [K07604]
* KRT9 (121044989): keratin, type I cytoskeletal 9 [K07604]
* KRT14 (121044990): keratin, type I cytoskeletal 14 [K07604]
* KRT16 (121044991): keratin, type I cytoskeletal 16 isoform X1 [K07604]
* 121044992: keratin, type I cytoskeletal 42 isoform X1 [K07604]
* KRT17 (121044993): keratin, type I cytoskeletal 17 [K07604]
* 121026268: LOW QUALITY PROTEIN: keratin, type II cytoskeletal 6A-like [K07605]
* 121026271: LOW QUALITY PROTEIN: keratin, type II cytoskeletal 6A-like [K07605]
* 121029324: LOW QUALITY PROTEIN: keratin, type II cytoskeletal 8-like [K07605]
* KRT8 (121038515): keratin, type II cytoskeletal 8 [K07605]
* KRT79 (121038516): keratin, type II cytoskeletal 79 isoform X1 [K07605]
* KRT78 (121038517): keratin, type II cytoskeletal 78 [K07605]
* KRT4 (121038518): keratin, type II cytoskeletal 4 [K07605]
* 121038519: keratin, type II cytoskeletal 2 oral-like [K07605]
* KRT3 (121038520): keratin, type II cytoskeletal 3 [K07605]
* KRT77 (121038521): keratin, type II cytoskeletal 1b [K07605]
* KRT1 (121038523): keratin, type II cytoskeletal 1 [K07605]
* 121038524: keratin, type II cytoskeletal 2 epidermal [K07605]
* 121038525: keratin, type II cytoskeletal 75 [K07605]
* KRT5 (121038526): keratin, type II cytoskeletal 5 [K07605]
* KRT71 (121038527): keratin, type II cytoskeletal 71 isoform X1 [K07605]
* 121038528: keratin, type II cuticular Hb1-like [K07605]
* 121038529: keratin, type II cytoskeletal 73 isoform X1 [K07605]
* KRT74 (121038530): keratin, type II cytoskeletal 74 [K07605]
* KRT72 (121038531): keratin, type II cytoskeletal 72 [K07605]
* KRT82 (121038532): keratin, type II cuticular Hb2 [K07605]
* KRT83 (121038533): keratin, type II cuticular Hb3 isoform X1 [K07605]
* KRT85 (121038534): keratin, type II cuticular Hb5 [K07605]
* 121038535: keratin, type II cuticular Hb5-like [K07605]
* KRT7 (121038536): keratin, type II cytoskeletal 7 [K07605]
* KRT84 (121038539): keratin, type II cuticular Hb4 [K07605]
* 121038540: keratin, type II cytoskeletal 5-like [K07605]
* KRT80 (121038543): keratin, type II cytoskeletal 80 isoform X1 [K07605]
* 121039000: LOW QUALITY PROTEIN: keratin, type II cytoskeletal 2 oral-like [K07605]
* 121039001: LOW QUALITY PROTEIN: keratin, type II cytoskeletal 3-like [K07605]
* VIM (121014759): vimentin [K07606]
* DES (121031110): desmin [K07610]
* KRAS (121038809): GTPase KRas isoform X1 [K07827]
* NRAS (121027738): GTPase NRas [K07828]
* RRAS (121018786): ras-related protein R-Ras isoform X1 [K07829]
* RRAS2 (121018181): ras-related protein R-Ras2 isoform X1 [K07830]
* MRAS (121033726): ras-related protein M-Ras isoform X1 [K07831]
* RAC2 (121040395): ras-related C3 botulinum toxin substrate 2 isoform X1 [K07860]
* RAC3 (121018087): ras-related C3 botulinum toxin substrate 3 [K07861]
* LATS2 (121012722): serine/threonine-protein kinase LATS1/2 [K08791; EC 2.7.11.1]
* LATS1 (121013328): serine/threonine-protein kinase LATS1/2 [K08791; EC 2.7.11.1]
* CSNK1A1 (121044888): casein kinase I isoform X1 [K08957; EC 2.7.11.1]
* TEAD1 (121018198): transcriptional enhancer factor [K09448]
* TEAD2 (121018766): transcriptional enhancer factor [K09448]
* TEAD4 (121022029): transcriptional enhancer factor [K09448]
* TEAD3 (121029231): transcriptional enhancer factor [K09448]
* JUP (121044997): junction plakoglobin [K10056]
* MYO1H (121010186): unconventional myosin-Ih isoform X1 [K10356]
* MYO1F (121013876): unconventional myosin-If [K10356]
* MYO1G (121016964): unconventional myosin-Ig [K10356]
* MYO1D (121017136): unconventional myosin-Id isoform X1 [K10356]
* MYO1C (121017300): unconventional myosin-Ic isoform X1 [K10356]
* MYO1B (121030842): unconventional myosin-Ib isoform X1 [K10356]
* MYO1A (121040893): unconventional myosin-Ia isoform X1 [K10356]
* MYO1E (121041778): unconventional myosin-Ie [K10356]
* MYO7A (121039325): unconventional myosin-VIIa isoform X1 [K10359]
* FMN1 (121041447): formin 1 [K10367]
* DSP (121020570): desmoplakin isoform X1 [K10381]
* PKP1 (121021717): plakophilin 1 [K10387]
* PKP2 (121038737): plakophilin 2 [K12642]
* ERBIN (121015116): erbb2-interacting protein [K12796]
* PPP1R1B (121044909): protein phosphatase 1 regulatory subunit 1B isoform X1 [K15494]
* 121009985: LOW QUALITY PROTEIN: 14-3-3 protein zeta/delta-like [K16197]
* YWHAB (121012144): 14-3-3 protein beta/alpha [K16197]
* 121032915: LOW QUALITY PROTEIN: 14-3-3 protein zeta/delta-like [K16197]
* YWHAZ (121042783): 14-3-3 protein zeta/delta [K16197]
* YWHAQ (121044073): 14-3-3 protein theta [K16197]
* YWHAG (121017700): 14-3-3 protein gamma [K16198]
* YWHAH (121022654): 14-3-3 protein eta [K16198]
* 121021282: protocadherin alpha [K16493]
* 121024220: protocadherin beta-15-like [K16494]
* 121026285: protocadherin gamma-B7-like [K16496]
* PCDH1 (121016601): protocadherin delta 1 [K16498]
* PCDH11X (121025201): protocadherin delta 1 [K16498]
* PCDH7 (121037110): protocadherin delta 1 [K16498]
* PCDH9 (121037865): protocadherin delta 1 [K16498]
* PCDH20 (121037873): protocadherin delta 1 [K16498]
* PCDH8 (121013033): protocadherin 12/17/18, delta 2 [K16499]
* PCDH12 (121016580): protocadherin 12/17/18, delta 2 [K16499]
* PCDH19 (121024936): protocadherin 12/17/18, delta 2 [K16499, K28837]
* PCDH18 (121029660): protocadherin 12/17/18, delta 2 [K16499]
* PCDH10 (121029665): protocadherin 12/17/18, delta 2 [K16499]
* PCDH17 (121037882): protocadherin 12/17/18, delta 2 [K16499]
* PCDH15 (121016546): protocadherin-15 [K16500]
* FAT3 (121039410): protocadherin Fat 3 isoform X1 [K16506]
* FAT1 (121039712): protocadherin Fat 1 isoform X1 [K16506]
* FAT2 (121045383): protocadherin Fat 2 [K16506]
* DCHS1 (121021121): protocadherin-16/23 [K16507]
* DCHS2 (121028323): protocadherin-16/23 [K16507]
* FAT4 (121029924): protocadherin Fat 4 [K16669]
* LIMD1 (121011091): LIM domain-containing protein 1 isoform X1 [K16682]
* WTIP (121011351): Wilms tumor protein 1-interacting protein [K16682]
* AJUBA (121031502): LIM domain-containing protein ajuba [K16682]
* NF2 (121022624): merlin [K16684]
* WWC1 (121010598): protein KIBRA [K16685]
* SAV1 (121031749): scaffold protein salvador [K16686]
* YAP1 (121020755): transcriptional coactivator YAP1 [K16687]
* WWTR1 (121033821): WW domain-containing transcription regulator protein 1 [K16820]
* ACTR2 (121019097): actin-related protein 2 isoform X1 [K17260]
* ROCK2 (121044101): rho-associated protein kinase 2 isoform X1 [K17388; EC 2.7.11.39]
* ACTR3B (121022948): actin-related protein 3B isoform X1 [K18584]
* ACTR3 (121030461): actin-related protein 3 [K18584]
* SHOC2 (121037223): leucine-rich repeat protein SHOC-2 [K19613]
* ANKRD6 (121029777): ankyrin repeat domain-containing protein 6 [K21435]
* USH1C (121043702): harmonin [K21877]
* USH1G (121017889): Usher syndrome type-1G protein [K21878]
* TMC2 (121012057): transmembrane channel-like protein 2 [K21988]
* TMC1 (121013542): transmembrane channel-like protein 1 [K21988]
* TMC6 (121017980): transmembrane channel-like protein 6 [K21988]
* TMC8 (121017982): transmembrane channel-like protein 8 [K21988]
* TMC4 (121018835): transmembrane channel-like protein 4 [K21988]
* TMC5 (121019450): transmembrane channel-like protein 5 isoform X1 [K21988]
* TMC7 (121019453): transmembrane channel-like protein 7 isoform X1 [K21988]
* TMC3 (121042300): transmembrane channel-like protein 3 [K21988]
* CDH26 (121019968): cadherin 26 [K22658]
* LIMA1 (121038585): LIM domain and actin-binding protein 1 [K23026]
* EVL (121032274): Ena/VASP-like protein [K23487]
* CTNND2 (121042728): catenin delta-2 isoform X1 [K23491]
* CIB2 (121042256): calcium and integrin-binding protein 2 [K23837]
* LHFPL6 (121012881): LHFPL tetraspan subfamily member 6 protein isoform X1 [K23893]
* LHFPL2 (121014049): LHFPL tetraspan subfamily member 2 protein [K23893]
* LHFPL1 (121025748): LHFPL tetraspan subfamily member 1 protein [K23893]
* LHFPL3 (121028850): LHFPL tetraspan subfamily member 3 protein isoform X1 [K23893]
* LHFPL5 (121029345): LHFPL tetraspan subfamily member 5 protein [K23893]
* LHFPL4 (121041294): LHFPL tetraspan subfamily member 4 protein [K23893]
* TMIE (121011115): transmembrane inner ear expressed protein [K23907]
* PKP3 (121022814): plakophilin 3 [K28841]
